One subsystem of Path2Models BMID000000140898, a genome-scale metabolic model of Anabaena variabilis (strain ATCC 29413 / PCC 7937): 6 reactions and 5 genes.
The model assigns no subsystems; reactions are grouped by the KEGG pathway of their KEGG reaction, so a group may be only a fragment of its pathway. Arrows are two-way because the pipeline did not curate directions.

1. farnesyl-diphosphate:farnesyl-diphosphate farnesyltransferase, EC 2.5.1.-, 2.5.1.103, 2.5.1.21, 2.5.1.96
   2 Farnesyl diphosphate <-> diphosphate(3-) + presqualene diphosphate  (intracellular)
   Genes: Ava_4808 or MetaCyc_GCY3_4870_MONOMER

2. presqualene-diphosphate diphosphate-lyase (reducing, squalene-forming), EC 1.3.1.-, 1.3.1.96, 2.5.1.21
   H(+) + presqualene diphosphate + NADPH <-> diphosphate(3-) + squalene + NADP(+)  (intracellular)
   Genes: Ava_4808 or MetaCyc_GCY3_4870_MONOMER

3. 2-trans,6-trans-farnesol:NADP+ 1-oxidoreductase, EC 1.1.1.216
   H(+) + (2E,6E)-farnesal + NADPH <-> (2E,6E)-farnesol + NADP(+)  (intracellular)

4. 2-trans,6-trans-farnesyldiphosphate diphosphate-lyase (cyclizing, pentalenene-forming), EC 4.2.3.7
   Farnesyl diphosphate <-> diphosphate(3-) + pentalenene  (intracellular)
   Genes: MetaCyc_GCY3_2001_MONOMER

5. squalene mutase (cyclizing), EC 5.4.99.17
   squalene <-> hop-22(29)-ene  (intracellular)
   Genes: Ava_4671 or MetaCyc_GCY3_4732_MONOMER

6. squalene mutase (cyclizing), EC 4.2.1.129, 5.4.99.17
   H2O + squalene <-> hopan-22-ol  (intracellular)
   Genes: Ava_4671

Genes: Ava_4808, MetaCyc_GCY3_4870_MONOMER, Ava_4671, MetaCyc_GCY3_4732_MONOMER, MetaCyc_GCY3_2001_MONOMER

Subsystem: Sesquiterpenoid and triterpenoid biosynthesis